Vesicle trafficking > post-Golgi trafficking > target membrane fusion > membrane fusion complexes > Qa-type SNARE components > SYP1-group component
Cenchrus purpureus, MapMan bin assignment (PLAZA 5.0)

Identifier: 22.3.5.1.1.1
Parent bin: Vesicle trafficking > post-Golgi trafficking > target membrane fusion > membrane fusion complexes > Qa-type SNARE components

Genes assigned to this bin (19):
- GWHGAORA006804
- GWHGAORA006867
- GWHGAORA010157
- GWHGAORA010714
- GWHGAORA013579
- GWHGAORA015815
- GWHGAORA019549
- GWHGAORA019937
- GWHGAORA021685
- GWHGAORA029648
- GWHGAORA035268
- GWHGAORA046762
- GWHGAORA048837
- GWHGAORA048875
- GWHGAORA050667
- GWHGAORA051028
- GWHGAORA056862
- GWHGAORA058833
- GWHGAORA062817
